# Sphingolipid metabolism - Kluyvera sp. CRP
KEGG pathway klu00600
Organism: Kluyvera sp. CRP (Prokaryotes > Bacteria > Enterobacteria > Kluyvera)
Derived from the reference map by orthology, which does not show that the pathway is active here.
Class: Metabolism > Lipid metabolism

## Reactions
Digalactosylceramide => Galactosylceramide. Digalactosylceramide + H2O <=> Galactosylceramide + D-Galactose (R04019, EC 3.2.1.22). Catalysed by alpha-galactosidase: K7B04_14755.
Lactosylceramide => Glucosylceramide. Lactosylceramide + H2O <=> Glucosylceramide + D-Galactose (R03355, EC 3.2.1.23). Catalysed by beta-galactosidase: K7B04_19070.
alpha-D-Galactosyl-(1->4)-beta-D-galactosyl-(1->4)-beta-D-glucosyl-(1<->1)-ceramide => Lactosylceramide. alpha-D-Galactosyl-(1->4)-beta-D-galactosyl-(1->4)-beta-D-glucosyl-(1<->1)-ceramide + H2O <=> D-Galactose + Lactosylceramide (R03618, EC 3.2.1.22). Catalysed by alpha-galactosidase: K7B04_14755.

## Compounds on the reference map, across all species
L-Serine; Palmitoyl-CoA; N-Acylsphingosine; Sphingosine; Ethanolamine phosphate; Sphingomyelin; Sphinganine; Sphinganine 1-phosphate; Glucosylceramide; Lactosylceramide; Psychosine; Galactosylceramide; 3-Dehydrosphinganine; Ceramide 1-phosphate; D-Glucosylsphingosine; Globoside; Lactosylceramide sulfate; Sphingosyl-phosphocholine; GM3; alpha-D-Galactosyl-(1->4)-beta-D-galactosyl-(1->4)-beta-D-glucosyl-(1<->1)-ceramide; N-Acetyl-D-galactosaminyl-(N-acetylneuraminyl)-D-galactosyl-D-glucosylceramide; D-Galactosyl-N-acetyl-D-galactosaminyl-(N-acetylneuraminyl)-D-galactosyl-D-glucosylceramide; Ceramide 2-aminoethylphosphonate; Ceramide phosphoethanolamine; Sphingosine 1-phosphate; Sulfatide; Digalactosylceramide; Digalactosylceramide sulfate; GM4; GA2; GA1; Dihydroceramide; Phytosphingosine; Phytoceramide; Gangliotriaosylceramide-II3 sulfate

## Related pathways
Glycine, serine and threonine metabolism
